Ubiquitin mediated proteolysis - Bicyclus anynana (squinting bush brown)
KEGG pathway bany04120
Organism: Bicyclus anynana (squinting bush brown) (Eukaryotes > Animals > Insects > Lepidoptera)
Derived from the reference map by orthology, which does not show that the pathway is active here.
Class: Genetic Information Processing > Folding, sorting and degradation

Protein ubiquitination plays an important role in eukaryotic cellular processes. It mainly functions as a signal for 26S proteasome dependent protein degradation. The addition of ubiquitin to proteins being degraded is performed by a reaction cascade consisting of three enzymes, named E1 (ubiquitin activating enzyme), E2 (ubiquitin conjugating enzyme), and E3 (ubiquitin ligase). Each E3 has specificity to its substrate, or proteins to be targeted by ubiquitination. Many E3s are discovered in eukaryotes and they are classified into four types: HECT type, U-box type, single RING-finger type, and multi-subunit RING-finger type. Multi-subunit RING-finger E3s are exemplified by cullin-Rbx E3s and APC/C. They consist of a RING-finger-containing subunit (RBX1 or RBX2) that functions to bind E2s, a scaffold-like cullin molecule, adaptor proteins, and a target recognizing subunit that binds substrates.

Genes:
- 112046772: polyubiquitin-A [K08770]
- 112056842: polyubiquitin-A [K08770]
- RpL40 (112043955): ubiquitin-60S ribosomal protein L40 [K02927]
- RpS27A (112044489): ubiquitin-40S ribosomal protein S27a [K02977]
- Uba1 (112046470): ubiquitin-like modifier-activating enzyme 1 [K03178; EC 6.2.1.45]
- Aos1 (112047164): SUMO-activating enzyme subunit 1 [K10684; EC 6.2.1.45]
- Uba2 (112049962): SUMO-activating enzyme subunit 2 [K10685; EC 6.2.1.45]
- Uba3 (112048968): NEDD8-activating enzyme E1 catalytic subunit [K10686; EC 6.2.1.64]
- Ubc6 (112051159): ubiquitin-conjugating enzyme E2-17 kDa [K10573; EC 2.3.2.23]
- vih (112058456): ubiquitin-conjugating enzyme E2 [K06688; EC 2.3.2.23]
